Glutathione metabolism in Gemella haemolysans M341
Subsystem of AGORA2 Gemella haemolysans M341, a genome-scale metabolic model of Gemella haemolysans M341, version 2.01. It holds 4 reactions and 6 genes.
Reactions are grouped by the subsystem they have in other AGORA2 strains.

reaction | equation | compartment | EC | gene rule | PMID
Alanyl Aminopeptidase (Cys-Gly) | L-cysteinylglycine + H2O -> L-cysteine + Glycine | cytoplasm | 3.4.11.1, 3.4.11.2, 3.4.11.23, 3.4.13.-, 3.4.13.18 | HMPREF0428_RS04025 or HMPREF0428_RS00120 or HMPREF0428_RS08500 or WP_003147848.1 | -
Gamma-Glutamylcysteine Synthetase | ATP + L-cysteine + L-glutamate -> ADP + gamma-L-Glutamyl-L-cysteine + H+ + phosphate | cytoplasm | 6.3.2.2 | HMPREF0428_RS03850 | -
Glutathione Synthetase | ATP + gamma-L-Glutamyl-L-cysteine + Glycine -> ADP + Reduced glutathione + H+ + phosphate | cytoplasm | 6.3.2.3 | HMPREF0428_RS03850 | -
glutathione disulfide reductase | 2 Reduced glutathione + NADP+ <-> Oxidized glutathione + H+ + NADPH | cytoplasm | 1.8.1.7 | HMPREF0428_RS05395 | -